Protoporphyrin-IX biosynthesis in Propionispira arboris

Class: Porphyrin-containing compound metabolism. Proteins placed by automatic annotation (unreviewed entries).

Sub-pathway: 5-aminolevulinate from L-glutamyl-tRNA(Glu)
Step 1 of 2: glutamyl-tRNA reductase (EC 1.2.1.70). Genes: hemA (SAMN05660742_101290, A0A1H6U5X8)
  (S)-4-amino-5-oxopentanoate + tRNA(Glu) + NADP(+) = L-glutamyl-tRNA(Glu) + NADPH + H(+) [RHEA:12344]
Step 2 of 2: glutamate-1-semialdehyde 2,1-aminomutase (EC 5.4.3.8). Genes: hemL (SAMN05660742_101294, A0A1H6U406)
  (S)-4-amino-5-oxopentanoate = 5-aminolevulinate [RHEA:14265]

Sub-pathway: coproporphyrinogen-III from 5-aminolevulinate
Step 1 of 4: porphobilinogen synthase (EC 4.2.1.24). Genes: SAMN05660742_101293 (A0A1H6U3V8)
  2 5-aminolevulinate = porphobilinogen + 2 H2O + H(+) [RHEA:24064]
